(R)-pantothenate biosynthesis in Fusarium fujikuroi IMI 58289

Class: Cofactor biosynthesis. Proteins placed by automatic annotation (unreviewed entries).

Sub-pathway: (R)-pantoate from 3-methyl-2-oxobutanoate
Step 1 of 2: 3-methyl-2-oxobutanoate hydroxymethyltransferase (EC 2.1.2.11). Genes: FFUJ_04097 (S0DQD7)
  (6R)-5,10-methylene-5,6,7,8-tetrahydrofolate + 3-methyl-2-oxobutanoate + H2O = 2-dehydropantoate + (6S)-5,6,7,8-tetrahydrofolate [RHEA:11824]

Sub-pathway: (R)-pantothenate from (R)-pantoate and beta-alanine
Step 1 of 1: pantoate--beta-alanine ligase (AMP-forming) (EC 6.3.2.1). Genes: FFUJ_09633 (S0EMH3)
  (R)-pantoate + beta-alanine + ATP = (R)-pantothenate + AMP + diphosphate + H(+) [RHEA:10912]
